MapMan bin: Carbohydrate metabolism > nucleotide sugar biosynthesis > UDP-D-glucuronic acid biosynthesis > myo-inositol oxidation pathway (MIOP) > multifunctional UDP-monosaccharide pyrophosphorylase
Species: Brassica napus
Database: MapMan bin assignment (PLAZA 5.0)
Identifier: 3.13.3.2.3
Parent bin: Carbohydrate metabolism > nucleotide sugar biosynthesis > UDP-D-glucuronic acid biosynthesis > myo-inositol oxidation pathway (MIOP)

Genes assigned to this bin (2):
- C08p38640
- A09p55650
